# O-Antigen nucleotide sugar biosynthesis - Bradyrhizobium commune
KEGG pathway bcou00541
Organism: Bradyrhizobium commune (Prokaryotes > Bacteria > Alphaproteobacteria > Bradyrhizobium)
The steps and any description are KEGG's general ones. This genome's genes are matched to them by orthology.
Class: Metabolism > Glycan biosynthesis and metabolism

GDP-D-Rha4N biosynthesis, Fru-6P => GDP-D-Rha4N (module M01006, complete in this genome)
1) D-Fructose 6-phosphate => D-Mannose 6-phosphate. D-Mannose 6-phosphate <=> D-Fructose 6-phosphate (R00772, EC 5.3.1.8). Catalysed by mannose-1-phosphate guanylyltransferase / mannose-6-phosphate isomerase: IC761_27685, IC761_12040.
2) D-Mannose 6-phosphate <=> D-Mannose 1-phosphate (R01818, EC 5.4.2.8). Catalysed by phosphomannomutase / phosphoglucomutase: IC761_04010.
3) D-Mannose 1-phosphate <=> GDP-mannose. GTP + D-Mannose 1-phosphate <=> Diphosphate + GDP-mannose (R00885, EC 2.7.7.13). Catalysed by mannose-1-phosphate guanylyltransferase / mannose-6-phosphate isomerase: IC761_27685, IC761_12040.
4) GDP-mannose => GDP-4-dehydro-6-deoxy-D-mannose. GDP-mannose <=> GDP-4-dehydro-6-deoxy-D-mannose + H2O (R00888, EC 4.2.1.47). Catalysed by GDPmannose 4,6-dehydratase: gmd (IC761_14335).
5) GDP-4-dehydro-6-deoxy-D-mannose => GDP-4-amino-4,6-dideoxy-alpha-D-mannose. GDP-4-amino-4,6-dideoxy-alpha-D-mannose + 2-Oxoglutarate <=> GDP-4-dehydro-6-deoxy-D-mannose + L-Glutamate (R10460, EC 2.6.1.102). Catalysed by perosamine synthetase: IC761_11620.

CDP-Abe biosynthesis, Glc-1P => CDP-Abe (module M01030, partly present)
1) D-Glucose 1-phosphate <=> CDP-glucose. CTP + D-Glucose 1-phosphate <=> Diphosphate + CDP-glucose (R00956, EC 2.7.7.33). Catalysed by glucose-1-phosphate cytidylyltransferase: rfbF (IC761_11785).
2) CDP-glucose => CDP-4-dehydro-6-deoxy-D-glucose. CDP-glucose <=> CDP-4-dehydro-6-deoxy-D-glucose + H2O (R02426, EC 4.2.1.45). Catalysed by CDP-glucose 4,6-dehydratase: rfbG (IC761_11790).
3) CDP-4-dehydro-6-deoxy-D-glucose => CDP-4-dehydro-3,6-dideoxy-D-glucose. Reaction R03391 or R03392. No gene is listed for this step.
4) CDP-4-dehydro-3,6-dideoxy-D-glucose => CDP-abequose. Reaction R08711. No gene is listed for this step.

Further reactions
  UDP-N-acetyl-alpha-D-glucosamine => UDP-2-acetamido-2,6-dideoxy-beta-L-arabino-hexos-4-ulose. UDP-N-acetyl-alpha-D-glucosamine <=> UDP-2-acetamido-2,6-dideoxy-beta-L-arabino-hexos-4-ulose + H2O (R09697, EC 4.2.1.115). Catalysed by UDP-N-acetylglucosamine 4,6-dehydratase: pseB (IC761_11720).
  UDP-glucose => UDP-glucuronate. UDP-glucose + H2O + 2 NAD+ <=> UDP-glucuronate + 2 NADH + 2 H+ (R00286, EC 1.1.1.22). Catalysed by UDPglucose 6-dehydrogenase: IC761_27645, IC761_03995.
  Pseudaminic acid => CMP-pseudaminic acid. Pseudaminic acid + CTP <=> CMP-pseudaminic acid + Diphosphate (R09843, EC 2.7.7.81). Catalysed by pseudaminic acid cytidylyltransferase: pseF (IC761_11710).
  GDP-4-dehydro-6-deoxy-D-mannose => GDP-L-fucose. GDP-L-fucose + NADP+ <=> GDP-4-dehydro-6-deoxy-D-mannose + NADPH + H+ (R05692, EC 1.1.1.271). Catalysed by GDP-L-fucose synthase: IC761_14340.
  D-Glucose 1-phosphate <=> UDP-glucose. UTP + D-Glucose 1-phosphate <=> Diphosphate + UDP-glucose (R00289, EC 2.7.7.9). Catalysed by UTP--glucose-1-phosphate uridylyltransferase: galU (IC761_05550).
  N-Acetyl-alpha-D-glucosamine 1-phosphate => UDP-N-acetyl-alpha-D-glucosamine. UTP + N-Acetyl-alpha-D-glucosamine 1-phosphate <=> Diphosphate + UDP-N-acetyl-alpha-D-glucosamine (R00416, EC 2.7.7.23). Catalysed by bifunctional UDP-N-acetylglucosamine pyrophosphorylase / glucosamine-1-phosphate N-acetyltransferase: glmU (IC761_17805).

Other genes on the map
  IC761_27725: NAD-dependent epimerase/dehydratase family protein [K01784; EC 5.1.3.2]
  IC761_01215: NAD(P)-dependent oxidoreductase [K01784; EC 5.1.3.2]
  galE (IC761_11980): UDP-glucose 4-epimerase GalE [K01784; EC 5.1.3.2]
  IC761_22935: NAD(P)-dependent oxidoreductase [K01784; EC 5.1.3.2]
  IC761_12035: NAD-dependent epimerase [K08679; EC 5.1.3.6]

Modules complete in this genome
  GDP-L-Fuc biosynthesis, GDP-Man => GDP-L-Fuc (M01016)
  GDP-D-Rha4N biosynthesis, Fru-6P => GDP-D-Rha4N (M01006)
